# Vesicle trafficking > endocytic trafficking > ubiquitylated cargo adaptation > cargo deubiquitination

Organism: Hordeum vulgare
Source: MapMan bin assignment (PLAZA 5.0)

Vesicle trafficking > endocytic trafficking > ubiquitylated cargo adaptation > cargo deubiquitination > deubiquitinase (AMSH) (3):
Horvu_MOREX_3H01G270500, Horvu_MOREX_3H01G352600, Horvu_MOREX_4H01G060200

Vesicle trafficking > endocytic trafficking > ubiquitylated cargo adaptation > cargo deubiquitination > deubiquitinase recruiting protein (BRO1) (1):
Horvu_MOREX_1H01G274000

Identifier: 22.4.3.2
Parent bin: Vesicle trafficking > endocytic trafficking > ubiquitylated cargo adaptation
Child terms with annotated genes: Vesicle trafficking > endocytic trafficking > ubiquitylated cargo adaptation > cargo deubiquitination > deubiquitinase (AMSH) (3); Vesicle trafficking > endocytic trafficking > ubiquitylated cargo adaptation > cargo deubiquitination > deubiquitinase recruiting protein (BRO1) (1)
